D-glycero-D-manno-heptose 7-phosphate biosynthesis in Tumebacillus flagellatus

Class: Carbohydrate biosynthesis. Proteins placed by automatic annotation (unreviewed entries).

Sub-pathway: D-glycero-alpha-D-manno-heptose 7-phosphate and D-glycero-beta-D-manno-heptose 7-phosphate from sedoheptulose 7-phosphate
Step 1 of 1: D-sedoheptulose-7-phosphate isomerase (EC 5.3.1.28). Genes: gmhA (EL26_23025, A0A074LK95)
  2 D-sedoheptulose 7-phosphate = D-glycero-alpha-D-manno-heptose 7-phosphate + D-glycero-beta-D-manno-heptose 7-phosphate [RHEA:27489]
